7,8-dihydroneopterin triphosphate biosynthesis in Pseudomonas azotoformans

Class: Cofactor biosynthesis. Proteins placed by automatic annotation (unreviewed entries).

Sub-pathway: 7,8-dihydroneopterin triphosphate from GTP
Step 1 of 1: GTP cyclohydrolase I (EC 3.5.4.16). Genes: folE (BLL37_04340, A0A127I555), folE2 (BLL37_10845, A0A1V2JJJ0), folE (BLL37_00350, A0A1V2JT97)
  GTP + H2O = 7,8-dihydroneopterin 3'-triphosphate + formate + H(+) [RHEA:17473]
